# Mertk
Organism: Mus musculus (translated from human by orthology)
Evidence: text mining, prediction, high-throughput screens or automatic expansion of pathway diagrams; not curated as such by hand
Identifier: Q60805
Protein name: Tyrosine-protein kinase Mer

Text-mined or predicted regulation:
Igf1r acts on Mertk [NetworKIN; PMID 17570479]
Transcription factors without a cited paper, each regulates transcription of Mertk: Cebpa, Ctcf, E2f1, Egr1, Esr1, Fos, Foxa1, Gata2, Gata3, Hnf4a, Mitf, Prdm14, Sox2, Spi1, Stat1, Tfap2c, Tp53 [PAZAR, DoRothEA confidence D]; Fli1, Grhl2, Pcgf2, Sox13, Spib, Tcf7, Tp73 [ReMap, DoRothEA confidence D]
Phosphorylation at Tyr748 by Igf1r [KEA; PMID 17570479]
Phosphorylation at Tyr749 by Igf1r [KEA; PMID 17570479]